Vesicle trafficking > exocytic trafficking > secretory vesicle trafficking
Oropetium thomaeum, MapMan bin assignment (PLAZA 5.0)

Identifier: 22.5.3
Parent bin: Vesicle trafficking > exocytic trafficking
Child terms with annotated genes: Vesicle trafficking > exocytic trafficking > secretory vesicle trafficking > membrane trafficking factor (GFS9) (1); Vesicle trafficking > exocytic trafficking > secretory vesicle trafficking > ECHIDNA-YIP trafficking complex (5)

Vesicle trafficking > exocytic trafficking > secretory vesicle trafficking > membrane trafficking factor (GFS9) (1):
Ot_Chr6_g08974

Vesicle trafficking > exocytic trafficking > secretory vesicle trafficking > ECHIDNA-YIP trafficking complex (5):
Ot_Chr5_g03019, Ot_Chr5_g04995, Ot_Chr3_g19446, Ot_Chr3_g12905, Ot_Chr3_gn33889
